A KEGG organism pathway
Organism: Pseudoalteromonas translucida KMM 520 (Prokaryotes > Bacteria > other Gammaproteobacteria > Pseudoalteromonas)
The steps and any description are KEGG's general ones. This genome's genes are matched to them by orthology.

Reactions
* Chloroacetic acid => Glycolate. Chloroacetic acid + H2O <=> Glycolate + Hydrochloric acid (R05287, EC 3.8.1.2). Catalysed by 2-haloacid dehalogenase: PTRA_a2267.
* trans-3-Chloro-2-propene-1-ol => trans-3-Chloroallyl aldehyde. trans-3-Chloro-2-propene-1-ol + NAD+ <=> trans-3-Chloroallyl aldehyde + NADH + H+ (R05233, EC 1.1.1.1). Catalysed by S-(hydroxymethyl)glutathione dehydrogenase / alcohol dehydrogenase: frmA (PTRA_a1748), frmA (PTRA_a2684), frmA (PTRA_b0476); alcohol dehydrogenase, propanol-preferring: adhP (PTRA_b0740).
* cis-3-Chloro-2-propene-1-ol => cis-3-Chloroallyl aldehyde. cis-3-Chloro-2-propene-1-ol + NAD+ <=> cis-3-Chloroallyl aldehyde + NADH + H+ (R05234, EC 1.1.1.1). Catalysed by S-(hydroxymethyl)glutathione dehydrogenase / alcohol dehydrogenase: frmA; alcohol dehydrogenase, propanol-preferring: adhP.

Compounds on the reference map, across all species
CO2; Acetyl-CoA; Glyoxylate; Formate; Formaldehyde; Acetaldehyde; Glycolate; Oxalate; 3-Oxopropanoate; CO; Ethylene glycol; Acetylene; Dichloromethane; Ethylene; Ethylene oxide; trans-1,3-Dichloropropene; cis-1,3-Dichloropropene; trans-3-Chloro-2-propene-1-ol; cis-3-Chloro-2-propene-1-ol; trans-3-Chloroallyl aldehyde; trans-3-Chloroacrylic acid; cis-3-Chloroacrylic acid; 1,2-Dichloroethane; 2-Chloroethanol; Chloroacetaldehyde; Chloroacetic acid; Tetrachloroethene; Trichloroethene; trans-1,2-Dichloroethene; cis-1,2-Dichloroethene; Vinyl chloride; Trichloroethanol; TCE epoxide; Dichloroacetate; Trichloroacetate; Chloral; cis-3-Chloroallyl aldehyde; 1,1,1-Trichloroethane; 1,1-Dichloroethane; Chloroethane; Chloroethylene oxide; 2-Hydroxyethyl-CoM; 2-Chloro-2-hydroxyethyl-CoM

This pathway is Chloroalkane and chloroalkene degradation - Pseudoalteromonas translucida KMM 520.
KEGG pathway ptn00625
Class: Metabolism > Xenobiotics biodegradation and metabolism

Related pathways
* Pyruvate metabolism; Glyoxylate and dicarboxylate metabolism; Methane metabolism
